Salmonella enterica CFSAN079104

Carbohydrate-active enzymes of this genome, by CAZy family (locus or protein name [GenBank protein]).
Taxonomy ID: 28901
Lineage: cellular organisms; Bacteria; Pseudomonadati; Pseudomonadota; Gammaproteobacteria; Enterobacterales; Enterobacteriaceae; Salmonella
Glycoside Hydrolases (GH) in 49 proteins; GlycosylTransferases (GT) in 43 proteins; Carbohydrate Esterases (CE) in 3 proteins; Carbohydrate-Binding Modules (CBM) in 11 proteins

GH1 (2): DA129_03965 [QEC95953.1]; DA129_00325 [QEC95269.1]
GH3 (2): DA129_13700 (NagZ) [QEC97708.1]; DA129_08120 (BglX) [QEC96702.1]
GH4 (2): DA129_13045 [QEC97588.1]; DA129_20890 [QEC99007.1]
GH8 (1): DA129_01155 (BcsZ) [QEC95422.1]
GH13 (4): DA129_09140 (AmyA) [QEC96884.1]; DA129_11635 (TreY) [QEC97328.1]; DA129_00930 [QEC95380.1]; DA129_20225 (TreC) [QEC98882.1]
GH18 (1): DA129_13205 (fragment) [QEC97619.1]
GH19 (2): DA129_15015 [QEC97954.1]; DA129_09385 [QEC96929.1]
GH19+CBM73 (1): DA129_18165 [QEC98514.1]
GH23 (5): DA129_10390 (EmtA) [QEC97111.1]; DA129_06060 (MltF) [QEC96329.1]; DA129_03650 (MltC) [QEC95893.1]; DA129_19495 (SltY) [QEC98753.1]; DA129_04870 (IagB) [QEC96117.1]
GH23+CBM50+CBM50 (1): DA129_18030 (MltD) [QEC98493.1]
GH24 (1): DA129_01215 (fragment) [QEC95434.1]
GH31 (3): DA129_22095 [QEC99220.1]; DA129_00465 (YicI) [QEC95291.1]; DA129_19175 [QEC98695.1]
GH33 (1): DA129_13430 [QEC97658.1]
GH37 (2): DA129_01225 (TreF) [QEC95436.1]; DA129_10405 [QEC99430.1]
GH43 (1): DA129_18615 [QEC98595.1]
GH73 (2): DA129_13825 (FlgJ) [QEC97733.1]; DA129_00935 [QEC95381.1]
GH77 (1): DA129_01605 (MalQ) [QEC95508.1]
GH102 (1): DA129_04285 (MltA) [QEC96008.1]
GH103 (1): DA129_05110 (MltB) [QEC96163.1]
GH104 (1): DA129_05665 [QEC96259.1]
GH105 (1): DA129_09675 [QEC96982.1]
GH108 (3): DA129_13520 [QEC97674.1]; DA129_19315 [QEC98720.1]; DA129_14850 [QEC97926.1]
GH127 (1): DA129_00855 [QEC95365.1]
GH186 (2): DA129_13985 (MdoG) [QEC97764.1]; DA129_11275 [QEC97263.1]
GHnc (2): DA129_00190 [QEC95244.1]; DA129_13750 (YceG) [QEC97718.1]
GT1 (1): DA129_05435 [QEC96219.1]
GT2 (8): DA129_08515 [QEC96778.1]; DA129_13980 (MdoH) [QEC97763.1]; DA129_08380 (WcaA) [QEC96751.1]; DA129_16705 [QEC98257.1]; DA129_01145 (BcsA) [QEC95420.1]; DA129_00690 [QEC95333.1]; DA129_08400 (WcaE) [QEC96755.1]; DA129_07550 (ArnC) [QEC96597.1]
GT4 (7): DA129_08425 (WcaI) [QEC96760.1]; DA129_00625 (WaaB) [QEC95320.1]; DA129_08455 (WcaL) [QEC96766.1]; DA129_08475 [QEC96770.1]; DA129_00610 [QEC95317.1]; DA129_08390 (WcaC) [QEC96753.1]; DA129_00650 [QEC95325.1]
GT5 (1): DA129_01555 (GlgA) [QEC95498.1]
GT8 (3): DA129_00620 [QEC95319.1]; DA129_00635 (RfaJ) [QEC95322.1]; DA129_00630 (WaaO) [QEC95321.1]
GT9 (3): DA129_00605 (RfaQ) [QEC95316.1]; DA129_00665 (RfaF) [QEC95328.1]; DA129_00660 (RfaC) [QEC95327.1]
GT11 (1): DA129_08520 [QEC96779.1]
GT19 (1): DA129_18200 (LpxB) [QEC98519.1]
GT20 (1): DA129_09590 (OtsA) [QEC96966.1]
GT26 (1): DA129_22510 (RffM) [QEC99290.1]
GT28 (1): DA129_18720 (MurG) [QEC98615.1]
GT30 (1): DA129_00600 [QEC95315.1]
GT35 (2): DA129_01600 (MalP) [QEC95507.1]; DA129_01560 [QEC95499.1]
GT51 (4): DA129_01705 (MrcA) [QEC95528.1]; DA129_18360 (MrcB) [QEC98550.1]; DA129_06240 (PbpC) [QEC96365.1]; DA129_02545 (MtgA) [QEC95687.1]
GT56 (1): DA129_22520 [QEC99292.1]
GT73 (1): DA129_00645 (WaaZ) [QEC95324.1]
GT83 (1): DA129_07535 (ArnT) [QEC96594.1]
GT119 (2): DA129_18725 (FtsW) [QEC98616.1]; DA129_16290 (MrdB) [QEC98180.1]
GT120 (1): DA129_22515 (WzyE) [QEC99291.1]
GT121 (1): DA129_00655 (RfaL) [QEC95326.1]
GTnc (1): DA129_21485 [QEC99113.1]
CE8 (1): DA129_15655 [QEC98071.1]
CE9 (1): DA129_16110 (NagA) [QEC98152.1]
CE11 (1): DA129_18690 (LpxC) [QEC98609.1]
CBM34+GH13 (1): DA129_17505 (MalZ) [QEC98404.1]
CBM48+GH13 (4): DA129_01545 (GlgX) [QEC95496.1]; DA129_11640 (GlgX) [QEC97329.1]; DA129_01540 (GlgB) [QEC95495.1]; DA129_11630 (TreZ) [QEC97327.1]
CBM50 (4): DA129_04030 [QEC95965.1]; DA129_09780 (MepM) [QEC97002.1]; DA129_05320 (LysM) [QEC96196.1]; DA129_04620 (NlpD) [QEC96070.1]